Sec pathway in Faecalibacterium prausnitzii A2165

Genome GCF_002734145.1 (Clostridia); 7 of 9 orthologous groups present.

- SecA, Preprotein translocase subunit SecA (COG0653): CG447_RS05050 (WP_005932916.1, 946 aa)
- SecE, Preprotein translocase subunit SecE (COG0690): CG447_RS12965 (WP_005931188.1, 79 aa)
- SecG, Protein translocase subunit SecG (COG1314): CG447_RS02095 (WP_005932601.1, 82 aa)
- SecY, Preprotein translocase subunit SecY (COG0201): CG447_RS10590 (WP_005934901.1, 431 aa)
- Srp, Signal recognition particle GTPase Srp/Ffh (COG0541): CG447_RS12055 (WP_005934930.1, 451 aa)
- FtsY, Signal recognition particle GTPase FtsY (COG0552): CG447_RS05160 (WP_005932883.1, 312 aa)
- YidC, Membrane protein insertase Oxa1/YidC/SpoIIIJ (COG0706): CG447_RS08980 (WP_005929155.1, 360 aa)
Not found in this genome: SecB (COG1952), Oxa1 (COG1422)
